CMP-KDO biosynthesis II (from D-arabinose 5-phosphate)

Organism: Arachis duranensis
Source: Plant Reactome R-ADU-1119532; GO: purine deoxyribonucleotide biosynthetic process (GO:0009153)

Inferred computationally, by protein orthology, from the curated rice pathway; names of forms and residue numbers follow that pathway's proteins.

Parent pathway: Carbohydrate metabolism

Steps (the source gives no order):

Step 1: 2-dehydro-3-deoxyphosphooctonate aldolase
D-arabinose 5-phosphate + H2O + PEP => 3-deoxy-D-manno-octulosonate 8-P + Pi
Compartment: cytosol
Enzyme or catalyst: Aradu.U80Z7, 3-deoxy-8-phosphooctulonate synthase activity (EC 2.5.1.55)
Where:
  D-arabinose 5-phosphate = aldehydo-D-arabinose 5-phosphate
  PEP = phosphonatoenolpyruvate
  3-deoxy-D-manno-octulosonate 8-P = 8-phospho-3-deoxy-D-manno-oct-2-ulosonic acid

Step 2: 3-deoxy-manno-octulosonate cytidylyltransferase
3-deoxy-D-manno-octulosonate + CTP => CMP-3-deoxy-D-manno-octulosonate + PPi
Compartment: cytosol
Enzyme or catalyst: Aradu.X6XCU, 3-deoxy-manno-octulosonate cytidylyltransferase activity (EC 2.7.7.38)
Where:
  3-deoxy-D-manno-octulosonate = keto-3-deoxy-D-manno-octulosonic acid
  CMP-3-deoxy-D-manno-octulosonate = CMP-3-deoxy-alpha-D-manno-octulosonic acid

Participating genes (2): Aradu.U80Z7, Aradu.X6XCU